Ligand: CCL28
Organism: Macaca mulatta

Receptors in cell-cell communication lists:
- ACKR2: listed by ConnectomeDB2025; inferred from the human pair; PMID 10781587
- CCR10: listed by ConnectomeDB2025; inferred from the human pair; PMID 10781587, 10975800
- CCR3 (C-C chemokine receptor type 3): listed by ConnectomeDB2025; inferred from the human pair; PMID 10975800
- GPR182: listed by ConnectomeDB2025; inferred from the human pair; PMID 37554323